Organism: Spiroplasma corruscae. Proteins placed by automatic annotation (unreviewed entries).

Sub-pathway: formate from pyruvate
Step 1 of 1: formate C-acetyltransferase (EC 2.3.1.54). Genes: pflD (SCORR_v1c00840, A0A222EMX7)
  formate + acetyl-CoA = pyruvate + CoA [RHEA:11844]

Pathway: pyruvate fermentation (fermentation) in Spiroplasma corruscae.
